# TNF signaling pathway - Leptonychotes weddellii (Weddell seal)
KEGG pathway lww04668
Organism: Leptonychotes weddellii (Weddell seal) (Eukaryotes > Animals > Mammals > Carnivora)
The steps and any description are KEGG's general ones. This genome's genes are matched to them by orthology.
Class: Environmental Information Processing > Signal transduction

Tumor necrosis factor (TNF), as a critical cytokine, can induce a wide range of intracellular signal pathways including apoptosis and cell survival as well as inflammation and immunity. Activated TNF is assembled to a homotrimer and binds to its receptors (TNFR1, TNFR2) resulting in the trimerization of TNFR1 or TNFR2. TNFR1 is expressed by nearly all cells and is the major receptor for TNF (also called TNF-alpha). In contrast, TNFR2 is expressed in limited cells such as CD4 and CD8 T lymphocytes, endothelial cells, microglia, oligodendrocytes, neuron subtypes, cardiac myocytes, thymocytes and human mesenchymal stem cells. It is the receptor for both TNF and LTA (also called TNF-beta). Upon binding of the ligand, TNFR mediates the association of some adaptor proteins such as TRADD or TRAF2, which in turn initiate recruitment of signal transducers. TNFR1 signaling induces activation of many genes, primarily controlled by two distinct pathways, NF-kappa B pathway and the MAPK cascade, or apoptosis and necroptosis. TNFR2 signaling activates NF-kappa B pathway including PI3K-dependent NF-kappa B pathway and JNK pathway leading to survival.

[Interactions and regulation (reference wiring, genes placed by orthology)]
* Key: -> activation, -| inhibition, => induced expression, =| repressed expression, --- binding, -+- dissociation, ..> indirect effect, -/- lost interaction, ... state change.
* TNF -> TNFRSF1A
* TNFRSF1A -> TRADD
* TNFRSF1A -+- BAG4
* TRAF2/TRAF5/102736169 [TRAF2] -> MAP3K7; MAP3K14; BIRC3/102740856 [BIRC2_3]
* BIRC3/102740856 [BIRC2_3] ubiquitinates RIPK1
* RIPK1 -> IKBKG
* MAP3K7 phosphorylates MAP2K4/MAP2K7, MAP2K3/MAP2K6 and IKBKB
* MAP2K3/MAP2K6 phosphorylates MAPK12 group (MAPK12, MAPK11, MAPK14, MAPK13)
* MAPK12 group -> CEBPB
* MAPK12 group ..> RPS6KA5/RPS6KA4
* RPS6KA5/RPS6KA4 -> CREB1 group (CREB1, CREB3L2, CREB3, CREB3L4, CREB3L3, CREB3L1, ATF2, ATF4, ATF6B)
* MAP2K4/MAP2K7 phosphorylates MAPK10/MAPK8
* MAPK10/MAPK8 ..> JUN/FOS
* MAPK10/MAPK8 -> ITCH (phosphorylation)
* ITCH -| CFLAR
* CFLAR -| CASP8
* CASP8 -> CASP7; CASP3
* IKBKB phosphorylates NFKBIA
* NFKBIA -+- RELA/NFKB1
* RELA/NFKB1 => CFLAR
* MAP3K14 phosphorylates CHUK
* MAP3K5 -> MAP2K4/MAP2K7
* MAP3K8 -> MAP2K4/MAP2K7
* MAP3K8 phosphorylates MAP2K1
* MAP2K1 phosphorylates MAPK1/MAPK3
* MAPK1/MAPK3 ..> RPS6KA5/RPS6KA4
* RIPK1 --- RIPK3
* RIPK1 -> FADD (phosphorylation)
* FADD -> CASP8
* PGAM5 -> DNM1L (dephosphorylation)
* TNF/LTA -> TNFRSF1B
* TNFRSF1B -> TRAF2/102736169 [TRAF2]
* TNFRSF1B -> IRF1 (indirect effect)
* TRAF2/102736169 [TRAF2] -> PIK3CB group (PIK3CB, PIK3CD, PIK3CA, PIK3R2, PIK3R3, PIK3R1); MAP3K14; BIRC3/102740856 [BIRC2_3]
* MAP3K14 phosphorylates IKBKG/IKBKB/CHUK
* IKBKG/IKBKB/CHUK phosphorylates NFKBIA
* PIK3CB group ..> AKT3/AKT2/AKT1 (phosphorylation)
* BIRC3/102740856 [BIRC2_3] -> RIPK1
* RIPK1 -> MAP2K3
* MAP2K3 phosphorylates MAPK12 group
* IRF1 => IFNB1
* MAPK10/MAPK8 phosphorylates JUN

[Genes]
* PIK3CB (102738988): phosphatidylinositol 4,5-bisphosphate 3-kinase catalytic subunit beta isoform isoform X1 [K00922; EC 2.7.1.153]
* PIK3CD (102743753): phosphatidylinositol 4,5-bisphosphate 3-kinase catalytic subunit delta isoform isoform X4 [K00922; EC 2.7.1.153]
* PIK3CA (102749194): phosphatidylinositol 4,5-bisphosphate 3-kinase catalytic subunit alpha isoform [K00922; EC 2.7.1.153]
* 102733397: stromelysin-1 [K01394; EC 3.4.24.17]
* 102734593: stromelysin-1-like [K01394; EC 3.4.24.17]
* MMP9 (102732892): matrix metalloproteinase-9 [K01403; EC 3.4.24.35]
* CASP3 (102735000): caspase-3 isoform X1 [K02187; EC 3.4.22.56]
* FADD (102737084): FAS-associated death domain protein [K02373]
* NFKB1 (102732435): nuclear factor NF-kappa-B p105 subunit-like [K02580]
* PIK3R2 (102726443): phosphatidylinositol 3-kinase regulatory subunit beta [K02649]
* PIK3R3 (102728383): phosphoinositide-3-kinase regulatory subunit alpha/beta/delta [K02649]
* PIK3R1 (102751021): phosphatidylinositol 3-kinase regulatory subunit alpha isoform X1 [K02649]
* RIPK1 (102727515): receptor-interacting serine/threonine-protein kinase 1 [K02861; EC 2.7.11.1]
* TNF (102743506): tumor necrosis factor [K03156]
* TNFRSF1A (102739000): tumor necrosis factor receptor superfamily member 1A [K03158]
* TRADD (102750365): tumor necrosis factor receptor type 1-associated DEATH domain protein isoform X1 [K03171]
* TRAF1 (102731373): TNF receptor-associated factor 1 [K03172]
* 102736169: TNF receptor-associated factor 2-like [K03173; EC 2.3.2.27]
* TRAF2 (102738552): TNF receptor-associated factor 2-like [K03173; EC 2.3.2.27]
* MAP2K1 (102750302): dual specificity mitogen-activated protein kinase kinase 1 [K04368; EC 2.7.12.2]
* MAPK1 (102727849): mitogen-activated protein kinase 1 [K04371; EC 2.7.11.24]
* MAPK3 (102730012): mitogen-activated protein kinase 3 [K04371; EC 2.7.11.24]
* ATF4 (102744591): cyclic AMP-dependent transcription factor ATF-4 [K04374]
* FOS (102727855): proto-oncogene protein c-fos [K04379]
* FAS (102738718): tumor necrosis factor receptor superfamily member 6 [K04390]
* CASP7 (102730488): caspase-7 [K04397; EC 3.4.22.60]
* CASP8 (102733039): caspase-8 [K04398; EC 3.4.22.61]
* TAB1 (102750010): TGF-beta-activated kinase 1 and MAP3K7-binding protein 1 [K04403]
* TAB2 (102732150): TGF-beta-activated kinase 1 and MAP3K7-binding protein 2 [K04404]
* MAP3K8 (102739290): mitogen-activated protein kinase kinase kinase 8 [K04415; EC 2.7.11.25]
* MAP3K5 (102738241): mitogen-activated protein kinase kinase kinase 5 [K04426; EC 2.7.11.25]
* MAP3K7 (102741918): mitogen-activated protein kinase kinase kinase 7 [K04427; EC 2.7.11.25]
* MAP2K4 (102737019): dual specificity mitogen-activated protein kinase kinase 4 [K04430; EC 2.7.12.2]
* MAP2K7 (102744013): dual specificity mitogen-activated protein kinase kinase 7 isoform X1 [K04431; EC 2.7.12.2]
* MAP2K3 (102725552): dual specificity mitogen-activated protein kinase kinase 3 [K04432; EC 2.7.12.2]
* MAP2K6 (102743800): dual specificity mitogen-activated protein kinase kinase 6 isoform X2 [K04433; EC 2.7.12.2]
* MAPK10 (102733548): mitogen-activated protein kinase 10 isoform X1 [K04440; EC 2.7.11.24]
* MAPK8 (102739504): mitogen-activated protein kinase 8 isoform X1 [K04440; EC 2.7.11.24]
* MAPK12 (102725695): mitogen-activated protein kinase 12 [K04441; EC 2.7.11.24]
* MAPK11 (102738377): mitogen-activated protein kinase 11 [K04441; EC 2.7.11.24]
* MAPK14 (102746987): mitogen-activated protein kinase 14 isoform X1 [K04441; EC 2.7.11.24]
* MAPK13 (115942902): mitogen-activated protein kinase 13 [K04441; EC 2.7.11.24]
* RPS6KA5 (102731410): ribosomal protein S6 kinase alpha-5 isoform X1 [K04445; EC 2.7.11.1]
* JUN (102727222): transcription factor AP-1 [K04448]
* ATF2 (102746508): cyclic AMP-dependent transcription factor ATF-2 isoform X1 [K04450]
* AKT3 (102734291): RAC-gamma serine/threonine-protein kinase isoform X1 [K04456; EC 2.7.11.1]
* AKT2 (102747309): RAC-beta serine/threonine-protein kinase isoform X1 [K04456; EC 2.7.11.1]
* AKT1 (102749871): RAC-alpha serine/threonine-protein kinase isoform X2 [K04456; EC 2.7.11.1]
* MAP3K14 (102734276): mitogen-activated protein kinase kinase kinase 14 isoform X1 [K04466; EC 2.7.11.25]
* CHUK (102728853): inhibitor of nuclear factor kappa-B kinase subunit alpha isoform X1 [K04467; EC 2.7.11.10]
* IL1B (102739919): interleukin-1 beta [K04519]
* SOCS3 (102740887): suppressor of cytokine signaling 3 [K04696]
* CFLAR (102745394): CASP8 and FADD-like apoptosis regulator [K04724]
* XIAP (102746601): E3 ubiquitin-protein ligase XIAP isoform X1 [K04725; EC 2.3.2.27]
* NFKBIA (102725682): NF-kappa-B inhibitor alpha [K04734]
* RELA (102739707): transcription factor p65 [K04735]
* TNFRSF1B (102730528): tumor necrosis factor receptor superfamily member 1B [K05141]
* IL18R1 (102741891): interleukin-18 receptor 1 isoform X1 [K05173]
* IL6 (102745902): interleukin-6 isoform X1 [K05405]
* IFNB1 (102748842): interferon beta [K05415]
* CSF2 (102726081): granulocyte-macrophage colony-stimulating factor [K05427]
* IL15 (102743741): interleukin 15 [K05433]
* VEGFC (102745986): vascular endothelial growth factor C isoform X1 [K05449]
* VEGFD (102746991): vascular endothelial growth factor D [K05449]
* CSF1 (102741318): macrophage colony-stimulating factor 1 [K05453]
* LTA (102743202): lymphotoxin-alpha [K05468]
* 102738054: C-X-C motif chemokine 5/6 [K05506]
* CX3CL1 (102747754): fractalkine-like [K05508]
* ITCH (102729580): E3 ubiquitin-protein ligase Itchy homolog [K05632; EC 2.3.2.26]
* CREB1 (102748542): cyclic AMP-responsive element-binding protein 1 isoform X1 [K05870]
* JAG1 (102736067): protein jagged-1 [K06052]
* ADAM17 (102738586): disintegrin and metalloproteinase domain-containing protein 17 isoform X1 [K06059; EC 3.4.24.86]
* ICAM1 (102747999): intercellular adhesion molecule 1 isoform X1 [K06490]
* SELE (102728445): E-selectin isoform X1 [K06494]
* 102741238: vascular cell adhesion protein 1 [K06527]
* IKBKB (102750184): inhibitor of nuclear factor kappa-B kinase subunit beta isoform X2 [K07209; EC 2.7.11.10]
* IKBKG (102742694): NF-kappa-B essential modulator [K07210]
* MMP14 (102730388): matrix metalloproteinase-14 [K07763; EC 3.4.24.80]
* CYLD (102747499): ubiquitin carboxyl-terminal hydrolase CYLD isoform X1 [K08601; EC 3.4.19.12]
* RIPK3 (102729957): receptor-interacting serine/threonine-protein kinase 3 [K08847; EC 2.7.11.1]
* JUNB (102737252): transcription factor jun-B [K09028]
* CREB3L2 (102735888): cyclic AMP-responsive element-binding protein 3-like protein 2 [K09048]
* CREB3 (102743115): cyclic AMP-responsive element-binding protein 3 isoform X1 [K09048]
* CREB3L4 (102744352): cyclic AMP-responsive element-binding protein 3-like protein 4 isoform X1 [K09048]
* CREB3L3 (102746287): cyclic AMP-responsive element-binding protein 3-like protein 3 isoform X2 [K09048]
* CREB3L1 (102750583): cyclic AMP-responsive element-binding protein 3-like protein 1 [K09048]
* ATF6B (102746490): cyclic AMP-dependent transcription factor ATF-6 beta [K09049]
* BCL3 (102739442): B-cell CLL/lymphoma 3 protein [K09258]
* IRF1 (102725606): interferon regulatory factor 1 [K09444]
* BAG4 (102731081): BCL2-associated athanogene 4 [K09558]
* TRAF5 (102740611): TNF receptor-associated factor 5 [K09849]
* CEBPB (102749933): CCAAT/enhancer-binding protein beta [K10048]
* NOD2 (102747207): nucleotide-binding oligomerization domain-containing protein 2 [K10165]
* TNFAIP3 (102750812): tumor necrosis factor alpha-induced protein 3 isoform X2 [K11859; EC 3.4.19.12]
* PTGS2 (102726761): prostaglandin G/H synthase 2 [K11987; EC 1.14.99.1]
* CCL5 (102740920): C-C motif chemokine 5 [K12499]
* CXCL10 (102740919): C-X-C motif chemokine 10 [K12671]
* TAB3 (102749266): TAK1-binding protein 3 [K12793]
* CCL20 (102729816): C-C motif chemokine 20 [K14625]
* PGAM5 (102736302): serine/threonine-protein phosphatase PGAM5, mitochondrial isoform X1 [K15637; EC 3.1.3.16]
* 102740856: baculoviral IAP repeat-containing protein 2 isoform X1 [K16060]
* BIRC3 (102746032): baculoviral IAP repeat-containing protein 3 [K16060]
* EDN1 (102730126): endothelin-1 [K16366]
* RPS6KA4 (102733020): ribosomal protein S6 kinase alpha-4 [K16510; EC 2.7.11.1]
* DNM1L (102732121): dynamin-1-like protein isoform X1 [K17065; EC 3.6.5.5]
* FRMD8 (102750244): FERM domain-containing protein 8 [K23972]
